# Arginine biosynthesis - Parabacteroides distasonis
KEGG pathway pdi00220
Organism: Parabacteroides distasonis (Prokaryotes > Bacteria > Bacteroidota > Parabacteroides)
Derived from the reference map by orthology, which does not show that the pathway is active here.
Class: Metabolism > Amino acid metabolism

Arginine biosynthesis, glutamate => acetylcitrulline => arginine (module M00845, partly present):
1) L-Glutamate => N-Acetyl-L-glutamate. Reaction R00259. No gene is listed for this step.
2) N-Acetyl-L-glutamate => N-Acetyl-L-glutamate 5-phosphate. ATP + N-Acetyl-L-glutamate <=> ADP + N-Acetyl-L-glutamate 5-phosphate (R02649, EC 2.7.2.8). Catalysed by acetylglutamate kinase: BDI_0488.
3) N-Acetyl-L-glutamate 5-phosphate => N-Acetyl-L-glutamate 5-semialdehyde. N-Acetyl-L-glutamate 5-semialdehyde + Orthophosphate + NADP+ <=> N-Acetyl-L-glutamate 5-phosphate + NADPH + H+ (R03443, EC 1.2.1.38). Catalysed by N-acetyl-gamma-glutamyl-phosphate reductase: BDI_0068.
4) N-Acetyl-L-glutamate 5-semialdehyde => N-Acetylornithine. N-Acetylornithine + 2-Oxoglutarate <=> N-Acetyl-L-glutamate 5-semialdehyde + L-Glutamate (R02283, EC 2.6.1.11). Catalysed by acetylornithine/N-succinyldiaminopimelate aminotransferase: BDI_0067.
5) N-Acetylornithine + Carbamoyl phosphate => N-Acetyl-L-citrulline. Reaction R07245. No gene is listed for this step.
6) N-Acetyl-L-citrulline => L-Citrulline. N-Acetyl-L-citrulline + H2O <=> Acetate + L-Citrulline (R09107, EC 3.5.1.16). Catalysed by acetylornithine deacetylase: BDI_3099.
7) L-Citrulline + L-Aspartate => N-(L-Arginino)succinate. ATP + L-Citrulline + L-Aspartate <=> AMP + Diphosphate + N-(L-Arginino)succinate (R01954, EC 6.3.4.5). Catalysed by argininosuccinate synthase: BDI_0069.
8) N-(L-Arginino)succinate => L-Arginine + Fumarate. N-(L-Arginino)succinate <=> Fumarate + L-Arginine (R01086, EC 4.3.2.1). Catalysed by argininosuccinate lyase: BDI_3689.

Ornithine-ammonia cycle (module M00978, partly present):
1) Ammonia => L-Glutamine. ATP + L-Glutamate + Ammonia <=> ADP + Orthophosphate + L-Glutamine (R00253, EC 6.3.1.2). Catalysed by glutamine synthetase: BDI_0320, BDI_3771, BDI_3923.
2) L-Glutamine => Carbamoyl phosphate. 2 ATP + L-Glutamine + HCO3- + H2O <=> 2 ADP + Orthophosphate + L-Glutamate + Carbamoyl phosphate (R00575, EC 6.3.5.5). Catalysed by carbamoyl-phosphate synthase large subunit: BDI_0431, BDI_0580, BDI_3425, BDI_3619; carbamoyl-phosphate synthase small subunit: BDI_0579.
3) Carbamoyl phosphate => L-Citrulline. Reaction R01398. No gene is listed for this step.
4) L-Citrulline => N-(L-Arginino)succinate. Reaction R01954 (BDI_0069), as in step 7 of module M00845.
5) N-(L-Arginino)succinate => L-Arginine. Reaction R01086 (BDI_3689), as in step 8 of module M00845.
6) L-Arginine => CO2 + Ammonia. Reaction R13308. No gene is listed for this step.

Further reactions:
- N-Acetylornithine => L-Ornithine. N-Acetylornithine + H2O <=> Acetate + L-Ornithine (R00669, EC 3.5.1.16). Catalysed by acetylornithine deacetylase: BDI_3099.
- L-Arginine => L-Ornithine + Urea. L-Arginine + H2O <=> L-Ornithine + Urea (R00551, EC 3.5.3.1). Catalysed by arginase: BDI_1757, BDI_2672.
- L-Glutamate <=> Ammonia. L-Glutamate + NADP+ + H2O <=> 2-Oxoglutarate + Ammonia + NADPH + H+ (R00248, EC 1.4.1.4). Catalysed by glutamate dehydrogenase (NADP+): BDI_3804, BDI_3809.
- L-Glutamine => Ammonia. L-Glutamine + H2O <=> L-Glutamate + Ammonia (R00256, EC 3.5.1.2, 6.3.5.5). Catalysed by glutaminase: BDI_0820; carbamoyl-phosphate synthase large subunit: BDI_0431, BDI_0580, BDI_3425, BDI_3619; carbamoyl-phosphate synthase small subunit: BDI_0579.
- 2-Oxoglutarate => L-Glutamate. L-Aspartate + 2-Oxoglutarate <=> Oxaloacetate + L-Glutamate (R00355, EC 2.6.1.1). Catalysed by aspartate aminotransferase: BDI_2026, BDI_3491.

Compounds on the reference map, across all species:
CO2; Ammonia; L-Glutamate; 2-Oxoglutarate; L-Aspartate; L-Arginine; L-Glutamine; L-Ornithine; Urea; Fumarate; Carbamoyl phosphate; HCO3-; L-Citrulline; N-Acetylornithine; N-Acetyl-L-glutamate; Urea-1-carboxylate; N-Acetyl-L-glutamate 5-semialdehyde; N-(L-Arginino)succinate; N-Acetyl-L-glutamate 5-phosphate; N-Acetyl-L-citrulline; LysW-L-glutamate; LysW-L-glutamyl 5-phosphate; LysW-L-glutamate 5-semialdehyde; LysW-L-ornithine

Related pathways:
- Citrate cycle (TCA cycle); Pyrimidine metabolism; Alanine, aspartate and glutamate metabolism; Arginine and proline metabolism; D-Amino acid metabolism; Nitrogen metabolism
